L-lysine biosynthesis via DAP pathway in Candidatus Nitrospira nitrificans

Class: Amino-acid biosynthesis. Proteins placed by automatic annotation (unreviewed entries).

Sub-pathway: (S)-tetrahydrodipicolinate from L-aspartate
Step 1 of 4: aspartate kinase (EC 2.7.2.4). Genes: lysC (COMA2_30067, A0A0S4LJK8)
  L-aspartate + ATP = 4-phospho-L-aspartate + ADP [RHEA:23776]
Step 2 of 4: aspartate-semialdehyde dehydrogenase (EC 1.2.1.11). Genes: asd (COMA2_50136, A0A0S4LLT0)
  L-aspartate 4-semialdehyde + phosphate + NADP(+) = 4-phospho-L-aspartate + NADPH + H(+) [RHEA:24284]
Step 3 of 4: 4-hydroxy-tetrahydrodipicolinate synthase (EC 4.3.3.7). Genes: dapA (COMA2_20304, A0A0S4LHT2)
  L-aspartate 4-semialdehyde + pyruvate = (2S,4S)-4-hydroxy-2,3,4,5-tetrahydrodipicolinate + H2O + H(+) [RHEA:34171]
Step 4 of 4: 4-hydroxy-tetrahydrodipicolinate reductase (EC 1.17.1.8). Genes: dapB (COMA2_20303, A0A0S4LHN4)
  (S)-2,3,4,5-tetrahydrodipicolinate + NADP(+) + H2O = (2S,4S)-4-hydroxy-2,3,4,5-tetrahydrodipicolinate + NADPH + H(+) [RHEA:35331]
  (S)-2,3,4,5-tetrahydrodipicolinate + NAD(+) + H2O = (2S,4S)-4-hydroxy-2,3,4,5-tetrahydrodipicolinate + NADH + H(+) [RHEA:35323]

Sub-pathway: LL-2,6-diaminopimelate from (S)-tetrahydrodipicolinate (aminotransferase route)
Step 1 of 1: LL-diaminopimelate aminotransferase (EC 2.6.1.83). Genes: dapL (COMA2_20271, A0A0S4LCV6)
  (2S,6S)-2,6-diaminopimelate + 2-oxoglutarate = (S)-2,3,4,5-tetrahydrodipicolinate + L-glutamate + H2O + H(+) [RHEA:23988]

Sub-pathway: DL-2,6-diaminopimelate from LL-2,6-diaminopimelate
Step 1 of 1: diaminopimelate epimerase (EC 5.1.1.7). Genes: dapF (COMA2_20442, A0A0S4LGF1)
  (2S,6S)-2,6-diaminopimelate = meso-2,6-diaminopimelate [RHEA:15393]

Sub-pathway: L-lysine from DL-2,6-diaminopimelate
Step 1 of 1: diaminopimelate decarboxylase (EC 4.1.1.20). Genes: lysA (COMA2_20305, A0A0S4LG16)
  meso-2,6-diaminopimelate + H(+) = L-lysine + CO2 [RHEA:15101]
